One subsystem of Gut microbiome atlas model msp_0894, a genome-scale metabolic model of unclassified Prevotella (metagenomic species pangenome msp_0894): 8 reactions.
The model file names no subsystems; reactions are grouped by the subsystem or pathway that their identifiers have in BiGG, VMH, KEGG or MetaCyc, so a group may be only a fragment of its pathway.

1. Butanoyl-CoA:orthophosphate butanoyltransferase, EC 2.3.1.19
   Phosphate + H+ + Butyryl-CoA ⇌ CoA + Butanoylphosphate  (cytosol)

2. 4-Hydroxybutanoate:NAD+ oxidoreductase, EC 1.1.1.61
   NADH + H+ + 4-Oxobutanoate → NAD + 4-Hydroxybutanoate  (cytosol)

3. acetyl-CoA: 4-hydroxybutanoate CoA transferase, EC 2.8.3.-
   Acetyl-CoA + 4-Hydroxybutanoate ⇌ Acetate + 4-Hydroxybutyryl-CoA  (cytosol)

4. 4-hydroxybutyryl-CoA dehydratase, EC 4.2.1.120
   4-Hydroxybutyryl-CoA ⇌ H2O + 3-Butenoyl-CoA  (cytosol)

5. Vinylacetyl-CoA delta3-delta2-isomerase, EC 5.3.3.3
   3-Butenoyl-CoA ⇌ Crotonyl-CoA  (cytosol)

6. (S,S)-Butane-2,3-diol:NAD+ oxidoreductase, EC 1.1.1.76
   NADH + H+ + ACTN → NAD + (S,S)-2,3-Butanediol  (cytosol)

7. rxn02527, EC 1.1.1.-
   NADH + H+ + Butanal → NAD + n-Butanol  (cytosol)

8. rxn02528, EC 1.1.1.-
   NADPH + H+ + Butanal ⇌ NADP + n-Butanol  (cytosol)

Subsystem: Butanoate metabolism